MapMan bin: Protein biosynthesis > organelle machinery > plastidial ribosome > plastidial ribosome-associated proteins > ribosome biogenesis factor (CRASS)
Species: Olea europaea
Database: MapMan bin assignment (PLAZA 5.0)
Identifier: 17.7.2.3.3
Parent bin: Protein biosynthesis > organelle machinery > plastidial ribosome > plastidial ribosome-associated proteins

Genes assigned to this bin (1):
- Oeu047335.1
